1,4-dihydroxy-2-naphthoate biosynthesis in Prevotella intermedia

Class: Quinol/quinone metabolism. Proteins placed by automatic annotation (unreviewed entries).

Sub-pathway: 1,4-dihydroxy-2-naphthoate from chorismate
Step 2 of 7: 2-succinyl-5-enolpyruvyl-6-hydroxy-3-cyclohexene-1-carboxylic-acid synthase (EC 2.2.1.9). Genes: menD (D2S45_10540, A0A3R8G4R3)
  isochorismate + 2-oxoglutarate + H(+) = 5-enolpyruvoyl-6-hydroxy-2-succinyl-cyclohex-3-ene-1-carboxylate + CO2 [RHEA:25593]
Step 6 of 7: 1,4-dihydroxy-2-naphthoyl-CoA synthase (EC 4.1.3.36). Genes: menB (D2S45_10545, A0A3R8CFA0)
  2-succinylbenzoyl-CoA + H(+) = 1,4-dihydroxy-2-naphthoyl-CoA + H2O [RHEA:26562]
